Viral life cycle - HIV-1 - Pistacia vera (pistachio)
KEGG pathway pvy03250
Organism: Pistacia vera (pistachio) (Eukaryotes > Plants > Eudicots > Sumac family)
The steps and any description are KEGG's general ones. This genome's genes are matched to them by orthology.
Class: Genetic Information Processing > Information processing in viruses

Interactions and regulation (reference wiring, genes placed by orthology):
- Key: -> activation, -| inhibition, => induced expression, =| repressed expression, --- binding, -+- dissociation, ..> indirect effect, -/- lost interaction, ... state change.
- 116108757 [TRPO3]/116119226 [TRPO3]/116119666 [TRPO3] --- 116117057 [CPSF6_7]/116122100 [CPSF6_7]
- 116117057 [CPSF6_7]/116122100 [CPSF6_7] --- 116108757 [TRPO3]/116119226 [TRPO3]/116119666 [TRPO3]
- 116114060 [RAN]/116115705 [RAN] --- 116144619 [XPO1]

Genes:
- 116121340: deoxynucleoside triphosphate triphosphohydrolase SAMHD1 homolog isoform X1 [K22544; EC 3.1.5.-]
- 116123712: deoxynucleoside triphosphate triphosphohydrolase SAMHD1 homolog [K22544; EC 3.1.5.-]
- 116117113: peptidyl-prolyl cis-trans isomerase Pin1 [K09578; EC 5.2.1.8]
- 116145719: peptidyl-prolyl cis-trans isomerase Pin1 [K09578; EC 5.2.1.8]
- 116144493: chromatin structure-remodeling complex protein BSH [K11648]
- 116117057: uncharacterized protein LOC116117057 isoform X1 [K14398]
- 116122100: cleavage and polyadenylation specificity factor subunit 6 [K14398]
- 116108757: transportin MOS14-like [K15436]
- 116119226: LOW QUALITY PROTEIN: transportin MOS14 [K15436]
- 116119666: LOW QUALITY PROTEIN: transportin MOS14-like [K15436]
- 116112730: histone acetyltransferase HAC1-like [K04498; EC 2.3.1.48]
- 116137741: probable histone acetyltransferase HAC-like 1 [K04498; EC 2.3.1.48]
- 116137801: histone acetyltransferase HAC12-like [K04498; EC 2.3.1.48]
- 116128336: histone acetyltransferase GCN5 [K06062; EC 2.3.1.48]
- 116125763: cyclin-T1-4-like [K15188]
- 116125786: cyclin-T1-5-like [K15188]
- 116127649: cyclin-T1-3-like [K15188]
- 116133516: cyclin-T1-5-like [K15188]
- 116133555: cyclin-T1-3-like isoform X1 [K15188]
- 116135012: cyclin-T1-4-like isoform X1 [K15188]
- 116140933: transcription elongation factor SPT4 homolog 2 [K15171]
- 116106324: putative transcription elongation factor SPT5 homolog 1 [K15172]
- 116144619: LOW QUALITY PROTEIN: protein EXPORTIN 1A-like [K14290]
- 116114060: GTP-binding nuclear protein Ran-3-like [K07936]
- 116115705: GTP-binding nuclear protein Ran-3 [K07936]
- 116126033: protein ELC-like [K12183]
- 116128383: protein ELC-like [K12183]
- 116118135: vacuolar protein sorting-associated protein 20 homolog 1-like [K12195]
- 116116084: vacuolar protein sorting-associated protein 32 homolog 2-like [K12194]
- 116123298: vacuolar protein sorting-associated protein 32 homolog 2-like [K12194]
- 116135244: vacuolar protein sorting-associated protein 32 homolog 2 [K12194]
- 116121847: vacuolar-sorting protein BRO1-like [K12200]
- 116143939: vacuolar-sorting protein BRO1 [K12200]
- 116108996: protein SUPPRESSOR OF K(+) TRANSPORT GROWTH DEFECT 1 [K12196]
- 116144683: protein SUPPRESSOR OF K(+) TRANSPORT GROWTH DEFECT 1 [K12196]
